Organism: Chromobacterium alticapitis. Proteins placed by automatic annotation (unreviewed entries).

Member: thymidylate synthase (EC 2.1.1.45). Genes: thyA (C2I19_09720, A0A2S5DG89)
  dUMP + (6R)-5,10-methylene-5,6,7,8-tetrahydrofolate = 7,8-dihydrofolate + dTMP [RHEA:12104]

Pathway: dTTP biosynthesis (pyrimidine metabolism) in Chromobacterium alticapitis.
